Cellular processes

Organism: Oryza rufipogon
Source: Plant Reactome R-ORU-2894886; GO: cellular process (GO:0009987)

Inferred computationally, by protein orthology, from the curated rice pathway; names of forms and residue numbers follow that pathway's proteins.

Sub-pathways:
- Cell cycle

Members (sub-pathways included) (61): MCM7, ORUFI01G07200, ORUFI01G10160, ORUFI01G10520, ORUFI01G21190, ORUFI01G29490, ORUFI01G29760, ORUFI01G41070, ORUFI01G41980, ORUFI02G01780, ORUFI02G20490, ORUFI02G35090, ORUFI02G35940, ORUFI02G37490, ORUFI02G37980, ORUFI02G39840, ORUFI03G02010, ORUFI03G02720, ORUFI03G06070, ORUFI03G08340, ORUFI03G15070, ORUFI03G34790, ORUFI03G36340, ORUFI03G38590, ORUFI04G00690, ORUFI04G03860, ORUFI04G23710, ORUFI04G25000, ORUFI05G03040, ORUFI05G04400, ORUFI05G08860, ORUFI05G20050, ORUFI05G21350, ORUFI05G25850, ORUFI06G05830, ORUFI06G07410, ORUFI06G27670, ORUFI07G11360, ORUFI07G24170, ORUFI08G09850, ORUFI08G20380, ORUFI08G24450, ORUFI09G00570, ORUFI09G09280, ORUFI09G14250, ORUFI09G17970, ORUFI09G19450, ORUFI10G09620, ORUFI10G11860, ORUFI10G13650, ORUFI10G14840, ORUFI10G14940, ORUFI11G01550, ORUFI11G05400, ORUFI11G14520, ORUFI11G16920, ORUFI11G18610, ORUFI11G21120, ORUFI12G01640, ORUFI12G04170, ORUFI12G08000